FAD biosynthesis in Propionibacterium ruminifibrarum

Class: Cofactor biosynthesis. Proteins placed by automatic annotation (unreviewed entries).

Sub-pathway: FAD from FMN
Step 1 of 1: FAD synthase (EC 2.7.7.2); riboflavin kinase (EC 2.7.1.26). Genes: PROPJV5_0701 (A0A375I3G0)
  FMN + ATP + H(+) = FAD + diphosphate [RHEA:17237]
  riboflavin + ATP = FMN + ADP + H(+) [RHEA:14357]
